L-histidine biosynthesis in Faecalicatena contorta

Class: Amino-acid biosynthesis. Proteins placed by automatic annotation (unreviewed entries).

Sub-pathway: L-histidine from 5-phospho-alpha-D-ribose 1-diphosphate
Step 1 of 9: ATP phosphoribosyltransferase (EC 2.4.2.17). Genes: hisG (SAMN05216529_101479, A0A316A679)
  1-(5-phospho-beta-D-ribosyl)-ATP + diphosphate = 5-phospho-alpha-D-ribose 1-diphosphate + ATP [RHEA:18473]
Step 3 of 9: phosphoribosyl-AMP cyclohydrolase (EC 3.5.4.19); phosphoribosyl-ATP diphosphatase (EC 3.6.1.31). Genes: hisI (SAMN05216529_101482, A0A316AQB4)
  1-(5-phospho-beta-D-ribosyl)-5'-AMP + H2O = 1-(5-phospho-beta-D-ribosyl)-5-[(5-phospho-beta-D-ribosylamino)methylideneamino]imidazole-4-carboxamide [RHEA:20049]
  1-(5-phospho-beta-D-ribosyl)-ATP + H2O = 1-(5-phospho-beta-D-ribosyl)-5'-AMP + diphosphate + H(+) [RHEA:22828]
Step 5 of 9: imidazole glycerol-phosphate synthase (EC 4.3.2.10). Genes: hisF (SAMN05216529_102199, A0A316A0G6)
  5-[(5-phospho-1-deoxy-D-ribulos-1-ylimino)methylamino]-1-(5-phospho-beta-D-ribosyl)imidazole-4-carboxamide + L-glutamine = D-erythro-1-(imidazol-4-yl)glycerol 3-phosphate + 5-amino-1-(5-phospho-beta-D-ribosyl)imidazole-4-carboxamide + L-glutamate + H(+) [RHEA:24793]
Step 5 of 9: imidazole glycerol-phosphate synthase (EC 4.3.2.10); glutaminase (EC 3.5.1.2). Genes: hisH (SAMN05216529_102198, A0A316A166)
  5-[(5-phospho-1-deoxy-D-ribulos-1-ylimino)methylamino]-1-(5-phospho-beta-D-ribosyl)imidazole-4-carboxamide + L-glutamine = D-erythro-1-(imidazol-4-yl)glycerol 3-phosphate + 5-amino-1-(5-phospho-beta-D-ribosyl)imidazole-4-carboxamide + L-glutamate + H(+) [RHEA:24793]
  L-glutamine + H2O = L-glutamate + NH4(+) [RHEA:15889]
Step 6 of 9: imidazoleglycerol-phosphate dehydratase (EC 4.2.1.19). Genes: hisB (SAMN05216529_101481, A0A316A2Z2)
  D-erythro-1-(imidazol-4-yl)glycerol 3-phosphate = 3-(imidazol-4-yl)-2-oxopropyl phosphate + H2O [RHEA:11040]
Step 7 of 9: histidinol-phosphate transaminase (EC 2.6.1.9). Genes: hisC (SAMN05216529_103202, A0A316A2G0)
  L-histidinol phosphate + 2-oxoglutarate = 3-(imidazol-4-yl)-2-oxopropyl phosphate + L-glutamate [RHEA:23744]
Step 8 of 9: histidinol-phosphatase (EC 3.1.3.15). Genes: SAMN05216529_10984 (A0A315ZUQ8), SAMN05216529_101201 (A0A316A3B3), SAMN05216529_10145 (A0A316A4K0)
  L-histidinol phosphate + H2O = L-histidinol + phosphate [RHEA:14465]
Step 9 of 9: histidinol dehydrogenase (EC 1.1.1.23). Genes: hisD (SAMN05216529_101480, A0A316A3R2)
  L-histidinol + 2 NAD(+) + H2O = L-histidine + 2 NADH + 3 H(+) [RHEA:20641]

Not placed at a step:
Other members. Genes: hisZ (SAMN05216529_101478, A0A316A460)
